1,6-anhydro-N-acetylmuramate degradation in Rhizobium giardinii

Class: Amino-sugar metabolism. Proteins placed by automatic annotation (unreviewed entries).

Member: anhydro-N-acetylmuramic acid kinase (EC 2.7.1.170). Genes: anmK (GGD55_001373, A0A7W8UAX1)
  1,6-anhydro-N-acetyl-beta-muramate + ATP + H2O = N-acetyl-D-muramate 6-phosphate + ADP + H(+) [RHEA:24952]
